Siroheme biosynthesis in Alloyangia pacifica

Class: Porphyrin-containing compound metabolism. Proteins placed by automatic annotation (unreviewed entries).

Other members. Genes: SAMN04488050_101686 (A0A1I6PPR0), SAMN04488050_110180 (A0A1I6VBJ1)
